One subsystem of EMBL GEMs Treponema lecithinolyticum ATCC 700332, a genome-scale metabolic model of Treponema lecithinolyticum ATCC 700332: 70 reactions and 64 genes.
The model file names no subsystems; reactions are grouped by the subsystem or pathway that their identifiers have in BiGG, VMH, KEGG or MetaCyc, so a group may be only a fragment of its pathway.

- H+ [extracellular space] + 2-Phosphoglycolate [extracellular space] <-> 2-Phosphoglycolate [cytosol] + H+ [cytosol]. 2 Phosphoglycolate transport inout via proton symport, no gene assigned.
- 3'-AMP [extracellular space] + H+ [extracellular space] <-> H+ [cytosol] + 3'-AMP [cytosol]. 3  AMP transport inout via proton symport, no gene assigned.
- 3'-cmp [extracellular space] + H+ [extracellular space] <-> H+ [cytosol] + 3'-cmp [cytosol]. 3  CMP transport in via proton symport, no gene assigned.
- 3'-GMP [extracellular space] + H+ [extracellular space] <-> H+ [cytosol] + 3'-GMP [cytosol]. Guanosine 3  phsophate transport inout via proton symport, no gene assigned.
- 3'-UMP [extracellular space] + H+ [extracellular space] <-> H+ [cytosol] + 3'-UMP [cytosol]. 3  UMP transport in via proton symport, no gene assigned.
- 5-Methylthio-D-ribose [extracellular space] + H+ [extracellular space] <-> 5-Methylthio-D-ribose [cytosol] + H+ [cytosol]. 5 Methylthio D ribose transport inout via proton symport, no gene assigned.
- L Arabinitol [extracellular space] <-> L Arabinitol [cytosol]. L arabinitol transport via passive diffusion, no gene assigned.
- ATP [cytosol] + H2O [cytosol] + R Acetoin [extracellular space] -> ADP [cytosol] + H+ [cytosol] + Phosphate [cytosol] + R Acetoin [cytosol]. Acetoin transport via ABC system, no gene assigned.
- ATP [cytosol] + H2O [cytosol] + L-Alanine [extracellular space] -> ADP [cytosol] + L-Alanine [cytosol] + H+ [cytosol] + Phosphate [cytosol]. L-alanine transport via ABC system, encoded by HMPREF9193_RS10305 [WP_021688084_1] and HMPREF9193_RS10310 [WP_021688085_1] and HMPREF9193_RS10315 [WP_021688086_1] and WP_051306069.1 and HMPREF9193_RS10300 [WP_084604404_1].
- ATP [cytosol] + H2O [cytosol] + L-Arabinose [extracellular space] -> ADP [cytosol] + L-Arabinose [cytosol] + H+ [cytosol] + Phosphate [cytosol]. L-arabinose transport via ABC system (EC 3.6.3.17), encoded by HMPREF9193_RS01230 [WP_021686221_1].
- R R 2 3 Butanediol [cytosol] <-> R R 2 3 Butanediol [extracellular space]. R R  butanediol transport, no gene assigned.
- ATP [cytosol] + Cadmium [cytosol] + H2O [cytosol] -> ADP [cytosol] + H+ [cytosol] + Phosphate [cytosol] + Cadmium [extracellular space]. Cadmium transport out via ABC system (EC 3.6.3.46), encoded by HMPREF9193_RS02030 [WP_021686384_1] or HMPREF9193_RS01695 [WP_084604337_1].
- Calcium [extracellular space] + Citrate [extracellular space] + H+ [extracellular space] -> Calcium [cytosol] + Citrate [cytosol] + H+ [cytosol]. Citrate transport in via Ca complex, no gene assigned.
- ATP [cytosol] + H2O [cytosol] + Co2+ [extracellular space] -> ADP [cytosol] + Co2+ [cytosol] + H+ [cytosol] + Phosphate [cytosol]. Cobalt transport via ABC system, encoded by HMPREF9193_RS03260 [WP_021686638_1] and HMPREF9193_RS03265 [WP_021686639_1].
- CoA [extracellular space] <-> CoA [cytosol]. COAt, no gene assigned.
- ATP [cytosol] + Cu2+ [cytosol] + H2O [cytosol] -> ADP [cytosol] + H+ [cytosol] + Phosphate [cytosol] + Cu2+ [extracellular space]. Copper export via ATPase (EC 3.6.3.4), encoded by HMPREF9193_RS07690 [WP_021687542_1].
- Dodecanoate (n-C12:0) [periplasm] + H+ [periplasm] -> Dodecanoate (n-C12:0) [cytosol] + H+ [cytosol]. Dodecanoate transport via proton symport, no gene assigned.
- ATP [cytosol] + H2O [cytosol] + Fe2+ [extracellular space] -> ADP [cytosol] + Fe2+ [cytosol] + H+ [cytosol] + Phosphate [cytosol]. Iron (II) transport via ABC system, encoded by obgE [WP_021687269_1] or feoB [WP_040847184_1] or (HMPREF9193_RS06985 [WP_021687398_1] and HMPREF9193_RS09455 [WP_021687907_1]) or (feoB [WP_040847184_1] and HMPREF9193_RS00890 [WP_040847187_1]).
- ATP [cytosol] + H2O [cytosol] + Fe3+ [extracellular space] -> ADP [cytosol] + Fe3+ [cytosol] + H+ [cytosol] + Phosphate [cytosol]. Iron (III) transport via ABC system (EC 3.6.3.30), encoded by (HMPREF9193_RS06985 [WP_021687398_1] and HMPREF9193_RS09455 [WP_021687907_1]) or (HMPREF9193_RS02140 [WP_021686408_1] and HMPREF9193_RS09880 [WP_021687996_1] and HMPREF9193_RS09885 [WP_021687997_1]) or (HMPREF9193_RS09880 [WP_021687996_1] and HMPREF9193_RS09885 [WP_021687997_1] and HMPREF9193_RS09890 [WP_021687998_1]).
- Phosphoenolpyruvate [cytosol] + D-Fructose [extracellular space] -> D-Fructose 1-phosphate [cytosol] + Pyruvate [cytosol]. D-fructose transport via PEP:Pyr PTS, encoded by HMPREF9193_RS08250 [WP_021687659_1] or HMPREF9193_RS00795 [WP_040847180_1] or (ptsP [WP_021686097_1] and HMPREF9193_RS00645 [WP_021686098_1] and HMPREF9193_RS00795 [WP_040847180_1]).
- ATP [cytosol] + H2O [cytosol] + D-Galactose [extracellular space] -> ADP [cytosol] + D-Galactose [cytosol] + H+ [cytosol] + Phosphate [cytosol]. D-galactose transport via ABC system (EC 3.6.3.17), encoded by HMPREF9193_RS03385 [WP_021686664_1].
- Phosphoenolpyruvate [cytosol] + Galactitol [extracellular space] -> Galactitol 1-phosphate [cytosol] + Pyruvate [cytosol]. Galactitol transport via PEP:Pyr PTS, no gene assigned.
- Phosphoenolpyruvate [cytosol] + D-Glucosamine [extracellular space] -> D-Glucosamine 6-phosphate [cytosol] + Pyruvate [cytosol]. D-glucosamine transport via PEP:Pyr PTS, encoded by ptsP [WP_021686097_1] and HMPREF9193_RS00645 [WP_021686098_1] and HMPREF9193_RS00650 [WP_021686099_1].
- ATP [cytosol] + H2O [cytosol] + D-Glucose [extracellular space] -> ADP [cytosol] + D-Glucose [cytosol] + H+ [cytosol] + Phosphate [cytosol]. D-glucose transport via ABC system (EC 3.6.3.17), encoded by HMPREF9193_RS07500 [WP_021687502_1] and HMPREF9193_RS00475 [WP_040847152_1] and WP_040848225.1.
- D-Gluconate [extracellular space] + H+ [extracellular space] <-> D-Gluconate [cytosol] + H+ [cytosol]. D-gluconate transport via proton symport, reversible, no gene assigned.
- ATP [cytosol] + H2O [cytosol] + L-Glutamate [extracellular space] -> ADP [cytosol] + L-Glutamate [cytosol] + H+ [cytosol] + Phosphate [cytosol]. L-glutamate transport via ABC system (EC 3.6.3.21), encoded by HMPREF9193_RS01735 [WP_021686323_1] and HMPREF9193_RS01740 [WP_021686324_1].
- Glycine betaine [extracellular space] + H+ [extracellular space] <-> Glycine betaine [cytosol] + H+ [cytosol]. Glycine betaine transport via proton symport, reversible, no gene assigned.
- ATP [cytosol] + H2O [cytosol] + Glycerol 3-phosphate [extracellular space] -> ADP [cytosol] + Glycerol 3-phosphate [cytosol] + H+ [cytosol] + Phosphate [cytosol]. Sn-Glycerol 3-phosphate transport via ABC system (EC 3.6.3.20), encoded by HMPREF9193_RS01575 [WP_021686289_1] and HMPREF9193_RS01585 [WP_021686292_1] and HMPREF9193_RS10990 [WP_040847212_1].
- Glycogen [extracellular space] -> Glycogen [cytosol]. Glycogen transport in, no gene assigned.
- H+ [periplasm] + Hexadecanoate (n-C16:0) [periplasm] -> H+ [cytosol] + Hexadecanoate (n-C16:0) [cytosol]. Hexadecanoate transport via proton symport, no gene assigned.
- H+ [extracellular space] + L-Histidine [extracellular space] <-> H+ [cytosol] + L-Histidine [cytosol]. L histidine reversible transport via proton symport, no gene assigned.
- H+ [extracellular space] + 4-Hydroxyphenylacetate [extracellular space] <-> H+ [cytosol] + 4-Hydroxyphenylacetate [cytosol]. Ydroxyphenylacetate transport in via proton symporter, no gene assigned.
- Indole 3 acetaldehyde [cytosol] <-> Indole 3 acetaldehyde [extracellular space]. Indoleacetaldehyde transport  extracellular, no gene assigned.
- ATP [cytosol] + H2O [cytosol] + L-Isoleucine [extracellular space] -> ADP [cytosol] + H+ [cytosol] + L-Isoleucine [cytosol] + Phosphate [cytosol]. L-isoleucine transport via ABC system, encoded by HMPREF9193_RS10305 [WP_021688084_1] and HMPREF9193_RS10310 [WP_021688085_1] and HMPREF9193_RS10315 [WP_021688086_1] and WP_051306069.1 and HMPREF9193_RS10300 [WP_084604404_1].
- H+ [extracellular space] + L-Isoleucine [extracellular space] <-> H+ [cytosol] + L-Isoleucine [cytosol]. L isoleucine reversible transport via proton symport, encoded by brnQ [WP_021687078_1].
- H+ [extracellular space] + Myo-Inositol [extracellular space] <-> H+ [cytosol] + Myo-Inositol [cytosol]. Inositol transport in via proton symport, no gene assigned.
- ATP [cytosol] + H2O [cytosol] + Lactose [extracellular space] -> ADP [cytosol] + H+ [cytosol] + Lactose [cytosol] + Phosphate [cytosol]. Lactose transport via ABC system (import), encoded by HMPREF9193_RS07385 [WP_021687478_1] and WP_021687479.1 and HMPREF9193_RS07615 [WP_021687527_1].
- ATP [cytosol] + H2O [cytosol] + L-Leucine [extracellular space] -> ADP [cytosol] + H+ [cytosol] + L-Leucine [cytosol] + Phosphate [cytosol]. L-leucine transport via ABC system, encoded by HMPREF9193_RS10305 [WP_021688084_1] and HMPREF9193_RS10310 [WP_021688085_1] and HMPREF9193_RS10315 [WP_021688086_1] and WP_051306069.1 and HMPREF9193_RS10300 [WP_084604404_1].
- H+ [extracellular space] + L-Leucine [extracellular space] <-> H+ [cytosol] + L-Leucine [cytosol]. L leucine reversible transport via proton symport, encoded by brnQ [WP_021687078_1].
- L-Leucine [periplasm] + Sodium [periplasm] <-> L-Leucine [cytosol] + Sodium [cytosol]. L-leucine transport in via sodium symport, no gene assigned.
- L-Lactate [cytosol] + Sodium [cytosol] + 2 H+ [extracellular space] + L-Malate [extracellular space] -> 2 H+ [cytosol] + L-Malate [cytosol] + L-Lactate [extracellular space] + Sodium [extracellular space]. Malate HNa lactate antiporter, encoded by HMPREF9193_RS02190 [WP_040847355_1].
- ATP [cytosol] + H2O [cytosol] + Maltose [extracellular space] -> ADP [cytosol] + H+ [cytosol] + Maltose [cytosol] + Phosphate [cytosol]. Maltose transport via ABC system (EC 3.6.3.19), encoded by (HMPREF9193_RS00920 [WP_021686157_1] and HMPREF9193_RS03325 [WP_021686651_1] and WP_040848100.1) or (HMPREF9193_RS07500 [WP_021687502_1] and HMPREF9193_RS00475 [WP_040847152_1] and WP_040848225.1).
- H+ [extracellular space] + D-Mannose 6-phosphate [extracellular space] <-> H+ [cytosol] + D-Mannose 6-phosphate [cytosol]. MAN6P transport inout via proton symport, no gene assigned.
- ATP [cytosol] + H2O [cytosol] + L-Methionine [extracellular space] -> ADP [cytosol] + H+ [cytosol] + L-Methionine [cytosol] + Phosphate [cytosol]. L-methionine transport via ABC system, encoded by HMPREF9193_RS03360 [WP_021686659_1] and HMPREF9193_RS03365 [WP_021686660_1] and WP_040847526.1.
- ATP [cytosol] + H2O [cytosol] + Magnesium [extracellular space] -> ADP [cytosol] + H+ [cytosol] + Magnesium [cytosol] + Phosphate [cytosol]. Magnesium transport via ABC system (EC 3.6.3.2), encoded by HMPREF9193_RS06825 [WP_040847839_1].
- ATP [cytosol] + H2O [cytosol] + Nickel [extracellular space] -> ADP [cytosol] + H+ [cytosol] + Nickel [cytosol] + Phosphate [cytosol]. Nickel transport via ABC system (EC 3.6.3.24), no gene assigned.
- Nitrate [cytosol] + H+ [extracellular space] -> H+ [cytosol] + Nitrate [extracellular space]. Nitrate transport in via proton symport, no gene assigned.
- H+ [periplasm] + Undecaprenyl diphosphate galactose-rhamnose-mannose-abequose-acetyl [cytosol] -> H+ [cytosol] + Undecaprenyl diphosphate galactose-rhamnose-mannose-abequose-acetyl [periplasm]. O-antigen unit (O5) translocase, no gene assigned.
- Undecaprenyl diphosphate galactose-rhamnose-mannose-abequose-acetyl [periplasm] -> Undecaprenyl diphosphate galactose-rhamnose-mannose-abequose-acetyl [extracellular space]. O-antigen unit (O5) translocase, no gene assigned.
- H+ [periplasm] + Octadecanoate (n-C18:0) [periplasm] -> H+ [cytosol] + Octadecanoate (n-C18:0) [cytosol]. Octadecanoate transport via proton symport, no gene assigned.
- 3 Sodium [extracellular space] + Phosphate [extracellular space] -> 3 Sodium [cytosol] + Phosphate [cytosol]. Phosphate transport in/out via three Na+ symporter, encoded by HMPREF9193_RS02360 [WP_021686453_1].
- ATP [cytosol] + H2O [cytosol] + Putrescine [extracellular space] -> ADP [cytosol] + H+ [cytosol] + Phosphate [cytosol] + Putrescine [cytosol]. Putrescine transport via ABC system (EC 3.6.3.31), encoded by HMPREF9193_RS09600 [WP_021687935_1] and HMPREF9193_RS09605 [WP_021687936_1] and HMPREF9193_RS09610 [WP_021687937_1] and HMPREF9193_RS09615 [WP_021687938_1].
- H+ [extracellular space] + Raffinose [extracellular space] -> H+ [cytosol] + Raffinose [cytosol]. Raffinose transport in via proton symport, no gene assigned.
- ATP [cytosol] + H2O [cytosol] + D-Ribose [extracellular space] -> ADP [cytosol] + H+ [cytosol] + Phosphate [cytosol] + D-Ribose [cytosol]. D-ribose transport via ABC system (EC 3.6.3.17), encoded by (HMPREF9193_RS01025 [WP_021686179_1] and HMPREF9193_RS03570 [WP_021686701_1] and HMPREF9193_RS03575 [WP_021686702_1]) or (HMPREF9193_RS07500 [WP_021687502_1] and HMPREF9193_RS00475 [WP_040847152_1] and WP_040848225.1).
- H+ [extracellular space] + Riboflavin [extracellular space] -> H+ [cytosol] + Riboflavin [cytosol]. Riboflavin transport in via proton symport, no gene assigned.
- H+ [extracellular space] + Shikimate [extracellular space] <-> H+ [cytosol] + Shikimate [cytosol]. SKMt2, no gene assigned.
- ATP [cytosol] + H2O [cytosol] + Spermidine [extracellular space] -> ADP [cytosol] + H+ [cytosol] + Phosphate [cytosol] + Spermidine [cytosol]. Spermidine transport via ABC system (EC 3.6.3.31), encoded by HMPREF9193_RS09600 [WP_021687935_1] and HMPREF9193_RS09605 [WP_021687936_1] and HMPREF9193_RS09610 [WP_021687937_1] and HMPREF9193_RS09615 [WP_021687938_1].
- Sulfur [extracellular space] <-> Sulfur [cytosol]. Sulfur diffusion, spontaneous (no gene).
- H+ [periplasm] + Succinate [periplasm] -> H+ [cytosol] + Succinate [cytosol]. Succinate transport via diffusion (periplasm to cytosol), no gene assigned.
- H+ [cytosol] + Succinate [cytosol] -> H+ [extracellular space] + Succinate [extracellular space]. Succinate efflux via proton symport, encoded by dcuC [WP_021687961_1].
- Phosphoenolpyruvate [cytosol] + Sucrose [extracellular space] -> Pyruvate [cytosol] + Sucrose 6-phosphate [cytosol]. Sucrose transport via PEP:Pyr PTS, encoded by (HMPREF9193_RS00635 [WP_021686096_1] and ptsP [WP_021686097_1] and HMPREF9193_RS00645 [WP_021686098_1]) or (ptsP [WP_021686097_1] and HMPREF9193_RS00645 [WP_021686098_1] and HMPREF9193_RS00665 [WP_021686102_1]).
- ATP [cytosol] + H2O [cytosol] + Sulfate [extracellular space] -> ADP [cytosol] + H+ [cytosol] + Phosphate [cytosol] + Sulfate [cytosol]. Sulfate transport via ABC system (EC 3.6.3.25), no gene assigned.
- ATP [cytosol] + H2O [cytosol] + Trehalose [extracellular space] -> ADP [cytosol] + H+ [cytosol] + Phosphate [cytosol] + Trehalose [cytosol]. Trehalose  transport via ABC system, encoded by HMPREF9193_RS07500 [WP_021687502_1] and HMPREF9193_RS00475 [WP_040847152_1] and WP_040848225.1.
- H+ [periplasm] + Tetradecanoate (n-C14:0) [periplasm] -> H+ [cytosol] + Tetradecanoate (n-C14:0) [cytosol]. Tetradecanoate transport via proton symport, no gene assigned.
- H+ [extracellular space] + L-Tyrosine [extracellular space] <-> H+ [cytosol] + L-Tyrosine [cytosol]. L tyrosine reversible transport via proton symport, no gene assigned.
- H+ [extracellular space] + UMP [extracellular space] <-> H+ [cytosol] + UMP [cytosol]. UMP transport in via proton symport, no gene assigned.
- H+ [extracellular space] + Uracil [extracellular space] -> H+ [cytosol] + Uracil [cytosol]. Uracil transport in via proton symport, encoded by HMPREF9193_RS00750 [WP_021686122_1].
- ATP [cytosol] + H2O [cytosol] + L-Valine [extracellular space] -> ADP [cytosol] + H+ [cytosol] + Phosphate [cytosol] + L-Valine [cytosol]. L-valine transport via ABC system, encoded by HMPREF9193_RS10305 [WP_021688084_1] and HMPREF9193_RS10310 [WP_021688085_1] and HMPREF9193_RS10315 [WP_021688086_1] and WP_051306069.1 and HMPREF9193_RS10300 [WP_084604404_1].
- H+ [extracellular space] + L-Valine [extracellular space] <-> H+ [cytosol] + L-Valine [cytosol]. L valine reversible transport via proton symport, encoded by brnQ [WP_021687078_1].
- ATP [cytosol] + H2O [cytosol] + D-Xylose [extracellular space] -> ADP [cytosol] + H+ [cytosol] + Phosphate [cytosol] + D-Xylose [cytosol]. D-xylose transport via ABC system, encoded by (HMPREF9193_RS03015 [WP_021686589_1] and HMPREF9193_RS04435 [WP_021686877_1] and HMPREF9193_RS06510 [WP_021687295_1]) or (mmsB [WP_021686590_1] and chvE [WP_040847426_1] and WP_084604360.1) or (HMPREF9193_RS07500 [WP_021687502_1] and HMPREF9193_RS00475 [WP_040847152_1] and WP_040848225.1).

Subsystem: Transport